# Ascorbate and aldarate metabolism - Hirschia baltica
KEGG pathway hba00053
Organism: Hirschia baltica (Prokaryotes > Bacteria > Alphaproteobacteria > Hirschia)
Projected from a reference pathway through KEGG orthologs, so not all of it need apply to this organism.
Class: Metabolism > Carbohydrate metabolism

## UDP-GlcA/GalA biosynthesis, UDP-Glc => UDP-GlcA => UDP-GalA (module M00999, complete in this genome)
(1) UDP-glucose => UDP-glucuronate. UDP-glucose + H2O + 2 NAD+ <=> UDP-glucuronate + 2 NADH + 2 H+ (R00286, EC 1.1.1.22). Catalysed by UDPglucose 6-dehydrogenase: Hbal_3189.
(2) UDP-glucuronate <=> UDP-D-galacturonate (R01385, EC 5.1.3.6). Catalysed by UDP-glucuronate 4-epimerase: Hbal_1809.

## Further reactions
  L-Gulonate <=> L-Gulono-1,4-lactone. L-Gulono-1,4-lactone + H2O <=> L-Gulonate (R02933, EC 3.1.1.17). Catalysed by gluconolactonase: Hbal_3079.
  L-Galactose => L-Galactono-1,4-lactone. L-Galactose + NAD+ <=> L-Galactono-1,4-lactone + NADH + H+ (R07675, EC 1.1.1.122). Catalysed by D-threo-aldose 1-dehydrogenase: Hbal_2682.
  5-Dehydro-4-deoxy-D-glucarate <=> 2,5-Dioxopentanoate. 5-Dehydro-4-deoxy-D-glucarate <=> 2,5-Dioxopentanoate + H2O + CO2 (R02279, EC 4.2.1.41). Catalysed by 5-dehydro-4-deoxyglucarate dehydratase: Hbal_2503.
  2,5-Dioxopentanoate <=> 2-Oxoglutarate. 2,5-Dioxopentanoate + NADP+ + H2O <=> 2-Oxoglutarate + NADPH + H+ (R00264, EC 1.2.1.26). Catalysed by 2,5-dioxopentanoate dehydrogenase: Hbal_2602, Hbal_2698.

## Modules complete in this genome
  UDP-GlcA/GalA biosynthesis, UDP-Glc => UDP-GlcA => UDP-GalA (M00999)
